# Tyrosine metabolism - Atlantibacter subterraneus
KEGG pathway asub00350
Organism: Atlantibacter subterraneus (Prokaryotes > Bacteria > Enterobacteria > Atlantibacter)
The steps and any description are KEGG's general ones. This genome's genes are matched to them by orthology.
Class: Metabolism > Amino acid metabolism

Reactions
  L-Tyrosine <=> 3-(4-Hydroxyphenyl)pyruvate. L-Tyrosine + 2-Oxoglutarate <=> 3-(4-Hydroxyphenyl)pyruvate + L-Glutamate (R00734, EC 2.6.1.1, 2.6.1.57, 2.6.1.9). Catalysed by aspartate aminotransferase: aspC (NLZ15_13745); histidinol-phosphate aminotransferase: hisC (NLZ15_07875); aromatic-amino-acid transaminase: tyrB (NLZ15_20580).
  L-Tyrosine <=> Phenol. L-Tyrosine + H2O <=> Phenol + Pyruvate + Ammonia (R00728, EC 4.1.99.2). Catalysed by tyrosine phenol-lyase: NLZ15_03930.
  Succinate semialdehyde => Succinate. Succinate semialdehyde + NAD+ + H2O <=> Succinate + NADH + H+ (R00713, EC 1.2.1.16). Catalysed by succinate-semialdehyde dehydrogenase / glutarate-semialdehyde dehydrogenase: NLZ15_02250.
  Succinate semialdehyde => Succinate. Succinate semialdehyde + NADP+ + H2O <=> Succinate + NADPH + H+ (R00714, EC 1.2.1.16, 1.2.1.79). Catalysed by succinate-semialdehyde dehydrogenase / glutarate-semialdehyde dehydrogenase: NLZ15_02250.
  (R)-3-(4-Hydroxyphenyl)lactate <=> 3-(4-Hydroxyphenyl)pyruvate. (R)-3-(4-Hydroxyphenyl)lactate + NAD+ <=> 3-(4-Hydroxyphenyl)pyruvate + NADH + H+ (R03337, EC 1.1.1.237). Catalysed by hydroxycarboxylate dehydrogenase B: NLZ15_11070.
  (R)-3-(4-Hydroxyphenyl)lactate <=> 3-(4-Hydroxyphenyl)pyruvate. (R)-3-(4-Hydroxyphenyl)lactate + NADP+ <=> 3-(4-Hydroxyphenyl)pyruvate + NADPH + H+ (R03339, EC 1.1.1.237). Catalysed by hydroxycarboxylate dehydrogenase B: NLZ15_11070.
  3,4-Dihydroxyphenylethyleneglycol <=> 3,4-Dihydroxymandelaldehyde. 3,4-Dihydroxyphenylethyleneglycol + NAD+ <=> 3,4-Dihydroxymandelaldehyde + NADH + H+ (R04880, EC 1.1.1.1). Catalysed by S-(hydroxymethyl)glutathione dehydrogenase / alcohol dehydrogenase: NLZ15_10095; acetaldehyde dehydrogenase / alcohol dehydrogenase: adhE (NLZ15_09525); alcohol dehydrogenase, propanol-preferring: adhP (NLZ15_04805); alcohol dehydrogenase: fucO (NLZ15_00325), yiaY (NLZ15_00445).
